Terpenoid backbone biosynthesis - Stomatobaculum sp. F0698
KEGG pathway stom00900
Organism: Stomatobaculum sp. F0698 (Prokaryotes > Bacteria > Clostridia > Stomatobaculum)
The steps and any description are KEGG's general ones. This genome's genes are matched to them by orthology.
Class: Metabolism > Metabolism of terpenoids and polyketides

C5 isoprenoid biosynthesis, non-mevalonate pathway (module M00096, partly present)
1. D-Glyceraldehyde 3-phosphate + Pyruvate <=> 1-Deoxy-D-xylulose 5-phosphate. Pyruvate + D-Glyceraldehyde 3-phosphate <=> 1-Deoxy-D-xylulose 5-phosphate + CO2 (R05636, EC 2.2.1.7). Catalysed by 1-deoxy-D-xylulose-5-phosphate synthase: QU660_00570, dxs (QU660_06210).
2. 1-Deoxy-D-xylulose 5-phosphate => 2-C-Methyl-D-erythritol 4-phosphate. 2-C-Methyl-D-erythritol 4-phosphate + NADP+ <=> 1-Deoxy-D-xylulose 5-phosphate + NADPH + H+ (R05688, EC 1.1.1.267). Catalysed by 1-deoxy-D-xylulose-5-phosphate reductoisomerase: QU660_03985.
3. 2-C-Methyl-D-erythritol 4-phosphate => 4-(Cytidine 5'-diphospho)-2-C-methyl-D-erythritol. 2-C-Methyl-D-erythritol 4-phosphate + CTP <=> 4-(Cytidine 5'-diphospho)-2-C-methyl-D-erythritol + Diphosphate (R05633, EC 2.7.7.60). Catalysed by 2-C-methyl-D-erythritol 4-phosphate cytidylyltransferase: ispD (QU660_06365).
4. 4-(Cytidine 5'-diphospho)-2-C-methyl-D-erythritol => 2-Phospho-4-(cytidine 5'-diphospho)-2-C-methyl-D-erythritol. 4-(Cytidine 5'-diphospho)-2-C-methyl-D-erythritol + ATP <=> 2-Phospho-4-(cytidine 5'-diphospho)-2-C-methyl-D-erythritol + ADP (R05634, EC 2.7.1.148). Catalysed by 4-diphosphocytidyl-2-C-methyl-D-erythritol kinase: ispE (QU660_08440).
5. 2-Phospho-4-(cytidine 5'-diphospho)-2-C-methyl-D-erythritol => 2-C-Methyl-D-erythritol 2,4-cyclodiphosphate. 2-Phospho-4-(cytidine 5'-diphospho)-2-C-methyl-D-erythritol <=> 2-C-Methyl-D-erythritol 2,4-cyclodiphosphate + CMP (R05637, EC 4.6.1.12). Catalysed by 2-C-methyl-D-erythritol 2,4-cyclodiphosphate synthase: ispF (QU660_01530).
6. 2-C-Methyl-D-erythritol 2,4-cyclodiphosphate => 1-Hydroxy-2-methyl-2-butenyl 4-diphosphate. 2-C-Methyl-D-erythritol 2,4-cyclodiphosphate + 2 Reduced ferredoxin <=> 1-Hydroxy-2-methyl-2-butenyl 4-diphosphate + H2O + 2 Oxidized ferredoxin (R08689, EC 1.17.7.1). Catalysed by (E)-4-hydroxy-3-methylbut-2-enyl-diphosphate synthase: ispG (QU660_03995). Alternatively: 1-Hydroxy-2-methyl-2-butenyl 4-diphosphate + H2O + Oxidized flavodoxin <=> 2-C-Methyl-D-erythritol 2,4-cyclodiphosphate + Reduced flavodoxin (R10859, EC 1.17.7.3). Catalysed by (E)-4-hydroxy-3-methylbut-2-enyl-diphosphate synthase: ispG.
7. 1-Hydroxy-2-methyl-2-butenyl 4-diphosphate => Isopentenyl diphosphate. 1-Hydroxy-2-methyl-2-butenyl 4-diphosphate + 2 Reduced ferredoxin + 2 H+ <=> Isopentenyl diphosphate + 2 Oxidized ferredoxin + H2O (R05884, EC 1.17.7.4). Catalysed by 4-hydroxy-3-methylbut-2-en-1-yl diphosphate reductase: ispH (QU660_06140).
8. Isopentenyl diphosphate <=> Dimethylallyl diphosphate. Reaction R01123. No gene is listed for this step.

C10-C20 isoprenoid biosynthesis, bacteria (module M00364, partly present)
1. Dimethylallyl diphosphate + Isopentenyl diphosphate => Geranyl diphosphate. Dimethylallyl diphosphate + Isopentenyl diphosphate <=> Diphosphate + Geranyl diphosphate (R01658, EC 2.5.1.1). Catalysed by geranylgeranyl diphosphate synthase, type II: QU660_06215.
2. Geranyl diphosphate + Isopentenyl diphosphate => trans,trans-Farnesyl diphosphate. Geranyl diphosphate + Isopentenyl diphosphate <=> Diphosphate + trans,trans-Farnesyl diphosphate (R02003, EC 2.5.1.10). Catalysed by geranylgeranyl diphosphate synthase, type II: QU660_06215.
3. trans,trans-Farnesyl diphosphate + Isopentenyl diphosphate => Geranylgeranyl diphosphate. trans,trans-Farnesyl diphosphate + Isopentenyl diphosphate <=> Diphosphate + Geranylgeranyl diphosphate (R02061, EC 2.5.1.29). Catalysed by geranylgeranyl diphosphate synthase, type II: QU660_06215.

Further reactions
  Acetyl-CoA <=> Acetoacetyl-CoA. 2 Acetyl-CoA <=> CoA + Acetoacetyl-CoA (R00238, EC 2.3.1.9). Catalysed by acetyl-CoA C-acetyltransferase: QU660_00685.
  1-Hydroxy-2-methyl-2-butenyl 4-diphosphate => Dimethylallyl diphosphate. Dimethylallyl diphosphate + 2 Oxidized ferredoxin + H2O <=> 1-Hydroxy-2-methyl-2-butenyl 4-diphosphate + 2 Reduced ferredoxin + 2 H+ (R08210, EC 1.17.7.4). Catalysed by 4-hydroxy-3-methylbut-2-en-1-yl diphosphate reductase: ispH.
  trans,trans-Farnesyl diphosphate => di-trans,poly-cis-Undecaprenyl diphosphate. trans,trans-Farnesyl diphosphate + 8 Isopentenyl diphosphate <=> di-trans,poly-cis-Undecaprenyl diphosphate + 8 Diphosphate (R06447, EC 2.5.1.31). Catalysed by undecaprenyl diphosphate synthase: uppS (QU660_03975).
